# Nitrogen metabolism - Corynebacterium ramonii FRC0011
KEGG pathway cus00910
Organism: Corynebacterium ramonii FRC0011 (Prokaryotes > Bacteria > Actinomycetota > Corynebacterium)
The steps and any description are KEGG's general ones. This genome's genes are matched to them by orthology.
Class: Metabolism > Energy metabolism

The biological process of the nitrogen cycle is a complex interplay among different microorganisms catalyzing different reactions, where nitrogen is found in various oxidation states ranging from +5 in nitrate to -3 in ammonia. The core nitrogen cycle involves four reduction pathways and two oxidation pathways. Nitrogen fixation is the process of reducing atmospheric molecular nitrogen to ammonia, a biologically useful reduced form incorporated into amino acids and other vital compounds. The ability of fixing atmospheric nitrogen by the nitrogenase enzyme complex is present in restricted prokaryotes (diazotrophs). The other reduction pathways are assimilatory nitrate reduction and dissimilatory nitrate reduction both for conversion to ammonia, and denitrification. Denitrification is a respiration in which nitrate or nitrite is reduced as a terminal electron acceptor under low oxygen or anoxic conditions, producing gaseous nitrogen compounds (N2, NO and N2O) to the atmosphere. The two oxidation pathways are nitrification and anaerobic ammonium oxidation (anammox). Nitrification is the oxidation of ammonia (NH3) with oxygen into nitrite followed by the oxidation of nitrite into nitrate. The first step is performed by ammonia-oxidizing microorganisms (e.g., Nitrosomonas and Nitrosococcus) and the second step by nitrite-oxidizing microorganisms (e.g., Nitrobacter). Anammox is a biochemical process of oxidizing ammonium (NH4+) into dinitrogen gas (N2) using nitrite as an electron acceptor. It occurs in the anammoxosome, a membrane bound compartment inside the cytoplasm, of anammox bacteria (e.g., Planctomycetes).

[Reactions]
- Nitrite => Ammonia. Ammonia + 2 H2O + 6 Ferricytochrome c <=> Nitrite + 6 Ferrocytochrome c + 6 H+ (R05712, EC 1.7.2.2). Catalysed by nitrite reductase (cytochrome c-552): nrfA (CulFRC11_1944); cytochrome c nitrite reductase small subunit: nrfC (CulFRC11_1945).
- Ammonia => L-Glutamine. ATP + L-Glutamate + Ammonia <=> ADP + Orthophosphate + L-Glutamine (R00253, EC 6.3.1.2). Catalysed by glutamine synthetase: glnA1 (CulFRC11_1542), glnA2 (CulFRC11_1557).
- L-Glutamate <=> Ammonia. L-Glutamate + NADP+ + H2O <=> 2-Oxoglutarate + Ammonia + NADPH + H+ (R00248, EC 1.4.1.4). Catalysed by glutamate dehydrogenase (NADP+): gdh (CulFRC11_1432).
- CO2 => HCO3-. HCO3- + H+ <=> CO2 + H2O (R10092, EC 4.2.1.1). Catalysed by carbonic anhydrase: cynT (CulFRC11_0626), bca (CulFRC11_1856).
- 2-Nitropropane => Nitrite. Ethylnitronate + Oxygen + Reduced FMN <=> Acetaldehyde + Nitrite + FMN + H2O (R00025, EC 1.13.12.16). Catalysed by nitronate monooxygenase: yrpB (CulFRC11_0747).

[Compounds on the reference map, across all species]
Oxygen; CO2; Ammonia; L-Glutamate; Formate; L-Glutamine; Nitrite; Carbamoyl phosphate; Hydroxylamine; Nitrate; HCO3-; Formamide; Nitric oxide; Nitrogen; Nitrile; Nitrous oxide; Cyanate; Carbamate; Hydrazine; Nitroalkane

[Related pathways]
- Arginine biosynthesis; Alanine, aspartate and glutamate metabolism; Cyanoamino acid metabolism; Glyoxylate and dicarboxylate metabolism; Methane metabolism; Other carbon fixation pathways
